Glutathione metabolism in Lonchura striata

Class: Sulfur metabolism. Proteins placed by automatic annotation (unreviewed entries).

Member: glutathione gamma-glutamate hydrolase (EC 3.4.19.13); gamma-glutamyltransferase (EC 2.3.2.2). Genes: GGT7 (RLOC_00006225, A0A218UIR7)
  glutathione + H2O = L-cysteinylglycine + L-glutamate [RHEA:28807]
  an N-terminal (5-L-glutamyl)-[peptide] + an alpha-amino acid = 5-L-glutamyl amino acid + an N-terminal L-alpha-aminoacyl-[peptide] [RHEA:23904]
  an S-substituted glutathione + H2O = an S-substituted L-cysteinylglycine + L-glutamate [RHEA:59468]
Member: glutathione gamma-glutamate hydrolase (EC 3.4.19.13); gamma-glutamyltransferase (EC 2.3.2.2); leukotriene-C4 hydrolase (EC 3.4.19.14). Genes: GGT5 (RLOC_00008784, A0A218V2E4)
  glutathione + H2O = L-cysteinylglycine + L-glutamate [RHEA:28807]
  an N-terminal (5-L-glutamyl)-[peptide] + an alpha-amino acid = 5-L-glutamyl amino acid + an N-terminal L-alpha-aminoacyl-[peptide] [RHEA:23904]
  an S-substituted glutathione + H2O = an S-substituted L-cysteinylglycine + L-glutamate [RHEA:59468]
  leukotriene C4 + H2O = leukotriene D4 + L-glutamate [RHEA:31563]
  S-[(2E,6E,10E)-geranylgeranyl]-L-glutathione + H2O = S-[(2E,6E,10E)-geranylgeranyl]-L-cysteinylglycine + L-glutamate [RHEA:65120]
Member: glutathione gamma-glutamate hydrolase (EC 3.4.19.13); gamma-glutamyltransferase (EC 2.3.2.2). Genes: GGT1 (RLOC_00008785, A0A218V2H8)
  an S-substituted glutathione + H2O = an S-substituted L-cysteinylglycine + L-glutamate [RHEA:59468]
  an N-terminal (5-L-glutamyl)-[peptide] + an alpha-amino acid = 5-L-glutamyl amino acid + an N-terminal L-alpha-aminoacyl-[peptide] [RHEA:23904]
  glutathione + H2O = L-cysteinylglycine + L-glutamate [RHEA:28807]
